Organism: Sphagnum fallax
Source: SfallaxCyc enzyme list, placed on PMN pathways by enzyme name (computationally predicted pathway/genome database)

Reactions in order:
1. L-dopachrome => 5,6-dihydroxyindole-2-carboxylate (EC 5.3.3.12)
   enzyme: L-dopachrome tautomerase, encoded by Sphfalx01G151200, Sphfalx01G197500, Sphfalx08G020800, Sphfalx11G039700
2. 5,6-dihydroxyindole-2-carboxylate + dioxygen + a reduced two electron carrier => indole-5,6-quinone-2-carboxylate + 2 H2O + an oxidized electron carrier
   no enzyme is linked to this step in the database
3. H+ + L-dopachrome => 5,6-dihydroxyindole + CO2 (spontaneous)
4. 5,6-dihydroxyindole + dioxygen + a reduced two electron carrier => indole-5,6-quinone + 2 H2O + an oxidized electron carrier
   no enzyme is linked to this step in the database
5. indole-5,6-quinone + indole-5,6-quinone-2-carboxylate + 5,6-dihydroxyindole-2-carboxylate + 5,6-dihydroxyindole => melanochrome
   no enzyme is linked to this step in the database
   follows step 2
6. n melanochrome => eumelanin
   no enzyme is linked to this step in the database

Genes (4): Sphfalx01G151200, Sphfalx01G197500, Sphfalx08G020800, Sphfalx11G039700

Pathway name: eumelanin biosynthesis

Identifier: PWY-6498
Synonyms: melanochrome biosynthesis; melanogenesis
Pathway class: Other Biosynthesis
Evidence in the reference record: computational

Summary (from the reference record of this pathway):
Summary from MetaCyc:

Eumelanin is a common type of melanin pigment, which is found in hair and skin. There are two types of eumelanin, black and brown, which differ by their pattern of polymer bonds. A small amount of black eumelanin in the absence of other pigments causes grey hair, while a small amount of brown eumelanin in the absence of other pigments causes yellow (blond) color hair.

Spectroscopic studies of the biosynthesis of eumelanin showed that it takes place in three chromophoric phases. The first phase corresponds to the formation of the red pigment L-dopachrome (λmax 475 nm) (see L-dopa and L-dopachrome biosynthesis). The second phase corresponds to a purple intermediate, which was designated melanochrome, with a broad absorption maximum at 540 nm, and the third phase is characterized by a general absorption due to eumelanin.

The oxidation of L-dopachrome to melanochrome occurs spontaneously in vitro but has been shown to be under enzymatic control in vivo. L-dopachrome is converted into two compounds - a spontaneous decarboxylation to 5,6-dihydroxyindole, and an enzymatic tautomerization to 5,6-dihydroxyindole-2-carboxylate [PMID 4031539]. Both of these products are then oxidized to quinones, which are polymerized to form melanochrome and eventually eumelanin.

In vertebrates, the pathway involves the activities of three related proteins, all members of the tyrosinase gene family: tyrosinase (HS01248), tyrosinase-related protein 1 (G-11989) and tyrosinase-related protein 2 (G-11991).

The enzymatic activities of tyrosinase and tyrosinase-related protein 2 (L-dopachrome tautomerase) are well established. Tyrosinase is the initial, rate-limiting enzyme of melanogenesis, catalyzing the first two steps from L-tyrosine via L-dopa to dopaquinone, which goes through a series of spontaneous reactions yielding L-dopachrome (see L-dopa and L-dopachrome biosynthesis). Subsequently, the G-11991-encoded L-dopachrome tautomerase converts L-dopachrome into 5,6-dihydroxyindole-2-carboxylate (DHICA).

The role of the third family member, G-11989, is less clear. Despite its structural similarity to Tyr and Dct, the enzymatic function of Tyrp1 is controversial and might be species-specific [PMID 11775055]. A MONOMER-15620 (DHICA oxidase) activity has been demonstrated for the murine G-11989 protein [PMID 8027058, 7813420, 7855068], but in humans HS01248 and not TYRP1 performs this function [PMID 9758418, 11171088]. As Tyr and Tyrp1 are part of the ‘melanogenic complex’ and are known to form heterodimers, it is possible that the main function of human Tyrp1 is to stabilize tyrosinase [PMID 7787879, 9822646, 18042623].

The two products of L-dopachrome oxidation, indole-5,6-quinone and indole-5,6-quinone-2-carboxylate, polymerize to form a mixture of different dimers and trimers, known under the name melanochrome. The polymerization can be induced by the presence of certain metal ions such as Ni2+ or Zn2+, but could also be catalyzed enzymatically by tyrosinase or by peroxidases. Different routes were shown to result in the formation of different compounds. For example, studies using 5,6-dihydroxyindole as substrate found that the predominant product was the 2-2'-linked dimer 2-(5,6-dihydroxy-1H-indol-2-yl)-1H-indole-5,6-diol when metal ions were added, but the 2-4'-linked dimer 2-(5,6-dihydroxy-1H-indol-4-yl)-1H-indole-5,6-diol when tyrosinase was added. When peroxidase was added to the reaction, the 2-4'-linked dimer was still formed, but a third product, the 2-7'-linked dimer 2-(5,6-dihydroxy-1H-indol-7-yl)-1H-indole-5,6-diol was also present. Similarly, when indole-5,6-quinone-2-carboxylate was used as substrate, the predominant product was the 4-4'-linked dimer 4-(2-carboxylato-5,6-dihydroxy-1H-indol-4-yl)-5,6-dihydroxy-1H-indole-2-carboxylate when metal ions were added, but the 4-7'-linked dimer 7-(2-carboxylato-5,6-dihydroxy-1H-indol-4-yl)-5,6-dihydroxy-1H-indole-2-carboxylate when tyrosinase was added.

Defects in TYR result in various forms of albinism. Mutations in TYRP1 in mice result in brown fur, but mutations in the human gene result in a form of oculocutaneous albinism (OCA3).
